Organism: Gelria Kuro-4, genome GCF_019668485.1 (Clostridia); 7 of 11 orthologous groups of one pathway present.

- IlvA, Threonine deaminase (COG1171; EC 4.3.1.19): K5554_RS00710 (WP_221039276.1, 401 aa), K5554_RS02780 (WP_221039626.1, 328 aa)
- IlvD, Dihydroxyacid dehydratase (COG0129; EC 4.2.1.9): K5554_RS05510 (WP_221040138.1, 556 aa), K5554_RS06420 (WP_221040317.1, 559 aa), K5554_RS07075 (WP_221040440.1, 544 aa), K5554_RS07110 (WP_255565553.1, 572 aa), K5554_RS09845 (WP_255565366.1, 559 aa), K5554_RS10145 (WP_221038362.1, 555 aa), K5554_RS14415 (WP_255565329.1, 83 aa), K5554_RS14420 (WP_255565330.1, 62 aa), K5554_RS14425 (WP_305038876.1, 71 aa)
- LeuA, Isopropylmalate synthase (COG0119; EC 2.3.3.13): K5554_RS00055 (WP_221039140.1, 400 aa), K5554_RS12630 (WP_221038817.1, 520 aa)
- LeuC, 3-isopropylmalate dehydratase large subunit (COG0065; EC 4.2.1.33): K5554_RS02215 (WP_221039536.1, 435 aa), K5554_RS12625 (WP_221038816.1, 419 aa), K5554_RS13705 (WP_221040632.1, 420 aa)
- LeuD, 3-isopropylmalate dehydratase small subunit (COG0066; EC 4.2.1.33): K5554_RS02220 (WP_221039537.1, 167 aa), K5554_RS13710 (WP_221039013.1, 169 aa)
- IlvE, Branched-chain amino acid aminotransferase (COG0115; EC 2.6.1.42): K5554_RS00570 (WP_255565437.1, 304 aa)
- AspB, Alanine aminotransferase (COG0436; EC 2.6.1.2): K5554_RS02620 (WP_221039598.1, 388 aa), K5554_RS07595 (WP_305038853.1, 393 aa), K5554_RS10910 (WP_221038490.1, 397 aa), K5554_RS12390 (WP_221038769.1, 372 aa)
Not found in this genome: IlvB (COG0028), IlvH (COG0440), IlvC (COG0059), TyrB (COG1448)

Pathway or system: Isoleucine, leucine, valine biosynthesis.
